Regulon: LOC103338349 targets (part 3 of 3)
Species: Prunus mume
Database: PlantRegMap
Method: promoter scan with the factor's binding motif, no further support

Genes with the motif in their promoter, continued:
LOC103319879, LOC103339767, LOC103323002, LOC103328088, LOC107880942, LOC103343368, LOC103338439, LOC103320283, LOC103344699, LOC103324788, LOC103328912, LOC103331198, LOC103338864, LOC107881213, LOC103340544, LOC103331041, LOC103331742, LOC103334292, LOC107880672, LOC103324234, LOC103341337, LOC103338249, LOC103338859, LOC103319492, LOC103333830,
LOC103337841, LOC103338109, LOC103336427, LOC103324495, LOC103331726, LOC103339393, LOC103337194, LOC103340886, LOC103344121, LOC103321469, LOC103330182, LOC103324550, LOC107880424, LOC103335981, LOC103319403, LOC103324216, LOC103322008, LOC103344422, LOC103318751, LOC103339607, LOC103329155, LOC103325474, LOC103337979, LOC103323541, LOC103320056,
LOC103320463, LOC103330970, LOC103326937, LOC103329441, LOC103327156, TRNAE-CUC, LOC103332540, LOC103323741, LOC103342513, LOC103330115, LOC103336426, LOC103327458, LOC103335017, TRNAP-AGG, LOC103333665, LOC103330198, LOC103332917, LOC103341291, LOC107880378, LOC103325233, LOC103333310, LOC103328958, LOC103327781, LOC103323497, LOC103320721,
LOC103341457, LOC103328963, LOC103333785, LOC103320577, LOC103335403, LOC103338973, LOC103334793, LOC103335198, LOC107881716, LOC103333909, LOC103344304, LOC103319046, LOC103328386, LOC103331729, LOC103325445, LOC103335584, LOC103332369, LOC103338594, LOC103325707, LOC103338409, LOC103342569, LOC103319716, LOC103335492, LOC103326435, LOC103341141,
LOC103333366, LOC103338450, LOC103332224, LOC103329004, LOC103335097, LOC103328003, LOC103344155, LOC103340084, LOC103330139, LOC103339652, LOC103319443, LOC103336928, LOC103323518, LOC103322863, LOC103327255, LOC103327950, LOC103324292, LOC103324150, LOC103320720, LOC103332576, LOC103331345, LOC103334691, LOC107880822, LOC103326936, LOC103329240,
LOC103330524, LOC103322404, LOC103318834, LOC103338464, LOC103338876, LOC103337458, LOC103333900, LOC103335910, LOC103323480, LOC103344258, LOC103324597, LOC103335879, LOC103323126, LOC103329831, LOC103318825, TRNAE-UUC, LOC103336410, LOC103330759, LOC103341660, LOC103344494, LOC103319712, LOC103343720, LOC103328134, LOC103336599, LOC103340107,
LOC103333651, LOC103336435, LOC103321140, LOC103338350, LOC103326901, LOC103339430, LOC103327023, LOC103343554, LOC103321809, LOC103319153, LOC103330071, LOC103326738, LOC103332585, LOC103319756, LOC103318564, LOC103338324, LOC103320782, LOC103319732, LOC103339397, LOC103342175, LOC103326640, LOC103337667, LOC103332162, LOC107881415, LOC103336661,
LOC103325826, LOC103326842, LOC107881029, LOC107881026, LOC103344090, LOC103333562, LOC103324515, LOC103334268, LOC103329043, LOC103333477, LOC103337493, LOC103318742, LOC103321353, LOC103336391, LOC103325898, LOC103329511, LOC103333832, LOC103330381, LOC103322887, LOC103325446, LOC103322233, LOC103326635, LOC103321967, LOC103334107, LOC103334619,
LOC103337462, LOC103341859, LOC103334278, LOC103321153, LOC103320669, LOC103334859, LOC103340644, LOC103335128, LOC103337222, LOC103343177, LOC103340616, LOC103335361, LOC103344018, LOC103337399, LOC103333046, LOC103342459, LOC103328504, LOC103323084, LOC103336085, LOC103325646, LOC103318752, LOC103324979, LOC103333298, LOC103340769, LOC103326409,
LOC103338005, LOC103322253, LOC103329887, LOC103339933, LOC103329603, LOC103321900, LOC103332026, LOC103340473, LOC103324278, LOC103339764, LOC103318714, LOC103325723, LOC103325979, LOC103326783, LOC103341581, LOC103324821, LOC103335407, LOC103333022, LOC103339610, LOC107880313, LOC103337903, LOC103325914, LOC103327179, LOC103323606, LOC103322867,
LOC103318941, LOC103324261, LOC103343659, LOC103344100, LOC103323671, LOC103341971, LOC103339423, LOC103320704, LOC103332086, LOC103332785, LOC103330277, LOC103322274, LOC103329217, LOC103334923, LOC103319193, LOC103330493, LOC103343987, LOC103328316, LOC103324744, LOC103334886, LOC103327563, LOC103339545, LOC103326787, LOC103329698, LOC103319990,
LOC103322249, LOC103337617, LOC103339467, LOC103335480, LOC103320396, LOC103341245, LOC103339358, LOC103325797, LOC103337642, LOC103337183, LOC103339292, LOC103337706, LOC103326973, LOC103335179, LOC103327734, LOC103331371, LOC103322169, LOC103332285, LOC103328130, LOC103334649, LOC103339539, LOC103324756, LOC103343374, LOC103327453, LOC103336875,
LOC103322144, LOC103328598, LOC103322050, LOC103334536, LOC103334511, LOC107880948, LOC103319507, LOC103329512, LOC103331205, LOC103341780, LOC103323597, LOC103342261, LOC103320861, LOC103341823, LOC103333663, LOC103322844, LOC103319586, LOC103329229, LOC103331780, LOC103324895, LOC103322645, LOC103330927, LOC103337885, LOC103338945, LOC103334796,
LOC103335473, LOC103334624, LOC103343612, LOC103342542, LOC103323907, LOC103325998, LOC103331233, LOC107881958, LOC103318543, LOC103330301, LOC103325112, LOC103338917, LOC103326999, LOC103340403, LOC103318786, LOC103338737, LOC103328596, LOC103337296, LOC107880432, LOC103333602, LOC103318942, LOC103322418, LOC103322331, LOC103326092, LOC103319192,
LOC103330216, LOC103343779, LOC103341528, LOC103329803, LOC103321553, LOC103337701, LOC103339401, LOC107880544, LOC103343735, LOC103342587, LOC103328567, LOC103324903, LOC103331363, LOC103326007, LOC103320181, LOC103343475, LOC103321076, LOC103326001, LOC103331585, LOC103327768, LOC103340752, LOC103319282, LOC103329409, LOC103326231, LOC103337823,
LOC103333932, LOC103323267, LOC103329891, LOC103339584, LOC103337174, LOC103321316, LOC103329813, LOC103329247, LOC103323683, LOC103342605, LOC103336464, LOC103324732, LOC103322873, LOC103343072, LOC103337258, LOC103324252, LOC107880533, LOC103331411, LOC103332922, LOC103333370, LOC103328872, LOC103335681, LOC103325337, LOC103322591, LOC103322816,
LOC103338217, LOC103328776, LOC103333389, LOC103337899, LOC103327899, LOC103319275, LOC103324699, LOC103327556, LOC103327192, LOC103332442, LOC103339400, LOC103336484, LOC103325686, LOC103326514, LOC103331063, LOC103331619, LOC103342811, LOC103343075, LOC103324363, LOC103321945, LOC103332987, LOC103339032, LOC103322908, LOC103340179, LOC103337808,
LOC103323033, LOC103342083, LOC103330447, LOC103328166, LOC103333002, LOC103327447, LOC103344001, LOC103341557, LOC103336079, LOC103332565, LOC103321328, LOC103321315, LOC103330885, LOC103342540, LOC103331270, LOC103322998, LOC103330034, LOC103324467, LOC103321064, LOC103332228, LOC103324280, LOC103339543, LOC103328867, LOC103332983, LOC103318861,
LOC103338145, LOC103321010, LOC103336053, LOC103332743, LOC103334910, LOC103340828, LOC103328842, LOC103335071, LOC103335950, LOC103339060, LOC103336623, LOC103324352, LOC103325202, LOC103341737, LOC103333460, LOC103337079, LOC103334688, LOC107881674, LOC103329730, LOC103342013, LOC103339581, LOC103339230, LOC103333496, LOC103343373, LOC103334323,
LOC103333772, LOC103327369, LOC103338002, LOC103326073, LOC103337777, LOC103323401, LOC103333612, LOC103342005, LOC103322286, LOC103334667, LOC103335559, LOC103334584, LOC103335664, LOC103323779, LOC103321211, LOC103321604, LOC103329357, LOC103320927, LOC103332382, LOC103340711, LOC103319375, LOC103333283, LOC103336235, LOC103338052, LOC103342654,
LOC103340171, LOC103341957, LOC103332310, LOC103342015, LOC103338346, LOC103323037, LOC103342999, LOC103322802, LOC103331215, LOC103339162, LOC103321018, LOC103321163, LOC107881565, LOC103322541, LOC103337518, LOC103330784, LOC103323125, LOC103342577, LOC103323817, LOC103326371, LOC103332404, LOC103332327, LOC103341582, LOC103324318, LOC103335998,
LOC103336490, LOC103337431, LOC103341071, LOC103328743, LOC103333212, LOC103342509, LOC103326290, LOC103330500, LOC103336199, LOC103330428, LOC103330957, LOC103340963, LOC103331737, LOC103326998, LOC103319986, LOC103326954, LOC103334153, LOC103337201, LOC103326407, LOC103323622, LOC103343120, LOC103334514, LOC103338611, LOC103335428, LOC103332782,
LOC103335040, LOC103335145, LOC103341269, LOC103329018, LOC103326462, LOC103335159, LOC103340630, LOC103339612, LOC103327934, LOC103319790, LOC103331542, LOC103332170, LOC103338390, LOC103330874, LOC103336788, LOC103333979, LOC103322851, LOC103341481, LOC103343003, LOC103325321, LOC103325839, LOC103327724, LOC103318722, LOC103320378, LOC103335967,
LOC103343798, LOC103338959, LOC103340093, LOC103328313, LOC103330346, LOC103344498, LOC103322930, LOC103323328, LOC103336960, LOC103324230, LOC103342610, LOC103339414, LOC103330252, LOC103326016, LOC103319336, LOC103319421, LOC103338741, LOC103327331, LOC103322649, LOC103328016, LOC103344527, LOC103320169, LOC107881596, LOC103326227, LOC103329974,
LOC103331606, LOC103339521, LOC103333145, LOC103323938, LOC103335501, LOC103332192, LOC103338033, LOC103325123, LOC103342725, LOC103341221, LOC103327805, LOC103341978, LOC103326382, LOC103319603, LOC103339626, LOC103321461, LOC103320372, LOC103318641, LOC103332491, LOC103340945, LOC103339071, LOC103336337, LOC103336268, TRNAK-CUU, LOC103340482,
LOC103318933, LOC103338413, LOC103340944, LOC103320477, LOC103322300, LOC103337416, LOC103341558, LOC103333476, LOC103327412, LOC103344543, LOC103341687, LOC103341754, LOC103324256, LOC103319307, LOC103330140, LOC103336808, LOC103323393, LOC103338295, LOC103342995, LOC103331030, LOC103337691, LOC103325085, LOC103327968, LOC103332869, LOC103332306,
LOC103325209, LOC103330666, LOC107880800, LOC103329782, LOC103325482, LOC103326626, LOC103330078, LOC103319001, LOC103339844, LOC103335599, LOC103319755, LOC103324452, LOC103343339, LOC103336964, LOC103333758, LOC103329364, LOC103337031, LOC103324796, LOC103334911, LOC103337686, LOC103331717, LOC103341945, LOC103326796, LOC103334010, LOC103319039,
LOC103321150, LOC103332085, LOC103327712, LOC103325106, LOC103323444, LOC103334530, LOC103341533, LOC103330936, LOC103332845, LOC103334078, LOC103332073, LOC103336468, LOC103341925, LOC103326232, LOC103342758, LOC103333953, LOC103330390, LOC103331358, LOC103338114, LOC103327673, LOC103343281, LOC107881351, LOC103335688, LOC103326625, LOC103329227,
LOC103318626, LOC103326603, LOC103334907, LOC103327543, LOC103340427, LOC103337096, LOC103321860, LOC103324923, LOC103333767, LOC103334128, LOC103328572, LOC103337147, LOC103337421, LOC103329598, LOC103323586, LOC103335402, LOC103331496, LOC103334342, LOC103324715, LOC103326217, LOC103336711, TRNAK-UUU, LOC103338403, LOC103324723, LOC103337295,
LOC103338418, LOC103340143, LOC103323140, LOC103341173, LOC103336171, LOC103327151, LOC103325417, LOC103334301, LOC107881188, LOC103338331, LOC103343572, LOC103329392, LOC103341817, LOC103319449, LOC103337039, LOC103331201, LOC103319243, LOC103319124, LOC103342539, LOC103327377, LOC103324686, LOC103329020, LOC103328791, LOC103333079, LOC103341138,
LOC103327134, LOC103337573, LOC103336541, LOC103330452, LOC103321536, LOC103319545, LOC103318992, LOC103338120, LOC103320205, LOC103336429, LOC103321438, LOC103323625, LOC103331052, LOC103323516, LOC103320337, LOC103335279, LOC103326311, LOC103327285, LOC103339666, LOC103328514, LOC103319517, LOC103341402, LOC103320350, LOC103341488, LOC103338060,
LOC103323818, LOC103329913, LOC103330504, LOC103328769, LOC103323797, LOC103337935, LOC103339810, LOC107880551, LOC103324159, LOC103323288, LOC103327792, LOC103337541, LOC103324418, LOC103343028, LOC103325160, LOC103333838, LOC103334507, LOC103331711, LOC103319086, LOC103330674, LOC103320485, LOC107880756, LOC103329061, LOC103342115, LOC103341241,
LOC103340986, LOC103337628, LOC103338968, LOC103331317, LOC103339285, LOC103330243, LOC103320482, LOC103328631, LOC103330314, LOC103319766, LOC103322628, LOC103321750, LOC103331394, LOC103334209, LOC103330836, LOC103323016, LOC103322857, LOC103322546, LOC103322537, LOC103333151, LOC103326458, LOC103333030, LOC103343419, LOC103328654, LOC103337939,
LOC103340457, LOC103330841, LOC103319035, LOC103342125, LOC103333203, LOC103334766, LOC103328718, LOC103336476, LOC103325463, LOC103339442, LOC103340561, LOC103329052, LOC103328931, LOC103321454, LOC103343665, LOC103336881, LOC107881714, LOC103342855, LOC103342307, LOC103320852, LOC103318553, LOC103320465, LOC103332034, LOC103335335, LOC103329278,
LOC103336214, LOC103320265, LOC103336644, LOC103322668, LOC103336379, LOC103321186, LOC103331037, LOC103343568, LOC103339421, LOC103342715, LOC103339196, LOC103319203, LOC103322368, LOC103320681, LOC103324482, LOC103331665, LOC103326064, LOC103322938, LOC103318999, LOC107881926, LOC103320412, LOC103327266, LOC103344569, LOC103343976, LOC103336781,
LOC103336852, LOC103329580, LOC103342041, LOC103338230, LOC103341292, LOC103323642, LOC103331528, LOC103325240, LOC103321334, LOC103323188, LOC103337673, LOC103328770, LOC103324780, LOC103325009, LOC103339586, LOC103330235, LOC103329305, LOC103337533, LOC103339386, LOC103336482, LOC103320738, LOC103330663, LOC103335724, LOC103337027, LOC103328629,
LOC103318901, LOC103323766, LOC103339240, LOC103333943, LOC107880096, LOC103336117, LOC103330789, LOC103342152, LOC103342571, LOC103318854, LOC103333633, LOC103325302, LOC103322068, LOC103343361, LOC103321258, LOC103331073, LOC107880260, LOC103325958, LOC103322334, LOC103338802, LOC103332393, LOC103320235, LOC103334228, LOC103343286, LOC103325037,
LOC103342492, LOC103336950, LOC103340111, LOC103329197, LOC103343739, LOC103329329, LOC103322995, LOC103320804, LOC103336259, LOC103336668, LOC103342904, LOC103335254, LOC103339690, LOC103320723, LOC103334903, LOC103336477, LOC103337892, LOC103328870, LOC103319916, LOC103318554, LOC103322029, LOC103319859, LOC103328854, LOC103338388, LOC103331572,
LOC103328001, LOC103320841, LOC103338956, LOC103337380, LOC103320640, LOC103340299, LOC103325242, LOC103339327, LOC103332294, LOC103322428, LOC103342216, LOC103322125, LOC103342023, LOC103327963, LOC103333239, LOC103340526, LOC103336795, LOC103335239, LOC103342057, LOC103326491, LOC103340652, LOC103330031, LOC103335716, LOC103331901, LOC103327488,
LOC103339403, LOC103344191, LOC103323573, LOC103323445, LOC103326611, LOC103334868, LOC103339341, LOC103332884, LOC103338466, LOC107880391, LOC103342004, LOC103325808, LOC103327936, LOC103323726, LOC103328688, LOC103322229, LOC103331480, LOC103336246, LOC103331051, LOC103328606, LOC103340968, LOC103321355, LOC103338863, LOC103337631, LOC103322829,
LOC103328956, LOC103335656, LOC103328097, LOC103335355, LOC103320230, LOC103323538, LOC103318939, LOC107881091, LOC103328452, LOC103320762, TRNAI-AAU, LOC107881456, LOC103343500, LOC103337078, LOC103344680, LOC103323557, LOC103339582, LOC103327124, LOC103338246, LOC103326157, LOC103333475, LOC103333853, LOC103329230, LOC103338875, LOC103341039,
LOC103328502, LOC103333277, LOC103340698, LOC103332941, LOC103330378, LOC107881697, LOC103328164, LOC103320587, LOC103326958, LOC103343249, LOC103325524, LOC103343880, LOC103328790, LOC103335073, LOC103337396, LOC103341781, LOC103327332, LOC103341302, LOC103320400, LOC103344135, LOC103336927, LOC103342149, LOC103342096, LOC103328326, LOC107880648,
LOC103332050, LOC103338972, LOC103341556, LOC103331827, LOC103327843, LOC103328520, LOC103326255, LOC103333739, LOC103342790, LOC103322539, LOC103334101, LOC103338620, LOC103324786, LOC103322792, LOC103329682, LOC103333017, LOC103339855, LOC103331723, LOC103325119, LOC103332323, LOC103326460, LOC103325514, LOC103328876, LOC103342794, LOC103333209,
LOC103331273, LOC103325880, LOC103327580, LOC103328966, LOC103320246, LOC103336990, LOC103326952, LOC103326618, LOC103337789, LOC103323216, LOC103342183, LOC103335675, LOC103342466, LOC103334003, LOC103340995, LOC103328658, LOC103319136, LOC103329962, LOC103330178, LOC103332568, LOC103342444, LOC103329858, LOC103335209, LOC103324307, LOC103324468,
LOC107880508, LOC103332918, LOC103333817, LOC103324629, LOC103329055, LOC103334801, LOC103332039, LOC103322110, LOC103328304, LOC103339166, LOC103330531, LOC103329160, LOC103339884, LOC103333081, LOC103324791, LOC103327938, LOC103336393, LOC103329924, LOC103319372, LOC103342657, LOC103326117, LOC103320065, LOC103329735, LOC103344017, LOC103321348,
LOC103323227, LOC103337186, LOC103325652, LOC103325153, LOC107880514, LOC103325673, LOC103332261, LOC103337018, LOC103341287, LOC103339564, LOC103333009, LOC107881113, LOC103330672, LOC103324163, LOC103329196, LOC103330055, LOC103333193, LOC103338788, LOC103342036, LOC103321008, LOC103334200, LOC103338465, LOC107880765, LOC103321813, LOC103323654,
LOC103335731, LOC103328586, LOC103331384, LOC103330306, LOC103340549, LOC103342498, LOC103324226, LOC103319004, LOC103332212, LOC103329608, LOC103335376, LOC103338123, LOC103344646, LOC103322549, LOC103331938, LOC103327910, LOC103330461, LOC103333015, LOC103333660, LOC103318848, LOC103333771, LOC103340822, LOC103333655, LOC103331976, LOC103341487,
LOC103329816, LOC103344542, LOC103341606, LOC103334332, LOC103322357, LOC103319058, LOC103338003, LOC103327948, LOC103344545, LOC103337940, LOC103319571, LOC103326848, LOC103325950, LOC103338076, LOC103326418, LOC107880361, LOC103337261, LOC103324608, LOC103319177, LOC103338614, LOC103325832, LOC103332584, LOC103343887, LOC103342822, trnL-UAA,
LOC103339099, LOC103335193, TRNAL-CAG, LOC103322872, LOC103334902, LOC107881954, LOC103320437, LOC103342423, LOC103331844, LOC103320727, LOC103327389, LOC103320091, LOC103333918, LOC103325835, LOC103327038, LOC103336581, LOC103334438, LOC103331488, LOC103332266, LOC103338755, LOC103326866, LOC103319150, LOC103333387, LOC103328285, LOC107880484,
LOC103337724, LOC103341189, LOC103328784, LOC103341323, LOC103328740, LOC103336253, LOC103341920, LOC103319871, LOC103343563, LOC103336592, LOC103320223, LOC103339649, LOC103322730, LOC103329331, LOC103322087, LOC103329059, LOC103337055, LOC103339474, LOC103341775, LOC103325340, LOC103324673, LOC103329058, LOC103335706, LOC103329184, LOC103340458,
LOC103327243, LOC103341455, LOC103318746, LOC103331503, LOC103323387, LOC103320896, LOC103343770, LOC103327297, LOC107880774, LOC103335987, LOC103342836, LOC103341815, LOC103328728, LOC103320877, LOC103319490, LOC103333681, LOC103340422, LOC103342802, LOC103344603, LOC103331378, LOC103334206, LOC103318836, LOC103324136, LOC103319156, LOC103333788,
LOC103331183, LOC103321524, LOC103323801, LOC103341529, LOC103342330, LOC103321114, LOC103319631, LOC103326942, LOC103340806, LOC107881936, LOC103332870, LOC103328676, LOC103337675, LOC103326050, LOC103337172, LOC103325028, LOC103322258, LOC103332364, LOC103328102, LOC103344693, LOC103330080, LOC103329844, LOC103335116, LOC103323703, LOC103338196,
LOC103335130, LOC103320855, LOC103320710, LOC103328592, LOC103326469, LOC103330828, LOC103325648, TRNAV-UAC, LOC103318698, LOC103343653, LOC103344226, LOC103330374, LOC103331066, LOC103331998, LOC103338277, LOC103338962, LOC107880992, LOC103323330, LOC103323255, LOC103334090, LOC103333072, LOC103344301, LOC103320177, LOC103328850, LOC103325838,
LOC103343921, LOC103335323, LOC103325496, LOC103335647, LOC103322316, LOC103325827, LOC103325509, LOC103342892, LOC103327801, LOC103336441, LOC107880512, LOC103331599, LOC103323005, LOC103319616, LOC103333092, LOC103320037, LOC103324915, LOC103327056, LOC103320017, LOC103337084, LOC103343578, LOC103320982, LOC103321501, LOC107881803, LOC103329084,
LOC103327893, LOC103333786, LOC103334476, LOC103321541, LOC103342320, LOC103333330, LOC103332662, LOC103328837, LOC103325449, LOC107880241, LOC103326894, TRNAT-UGU, LOC103339876, LOC103343153, LOC103325945, LOC103340991, LOC103318606, LOC103334896, LOC103342834, LOC103331924, LOC103323725, LOC103343426, LOC103322821, LOC107880811, LOC103338105,
LOC103325076, LOC103331983, LOC103331798, LOC103323217, LOC103325716, LOC103320714, LOC103333305, LOC103334256, LOC103336868, LOC103321593, LOC103321041, LOC103333252, LOC103321349, LOC103328403, LOC103320250, LOC103333684, LOC103343531, LOC103333484, LOC103338111, LOC103342486, LOC103327195, LOC103332770, LOC103335273, LOC107881955, LOC103342760,
LOC103335499, LOC103323171, LOC103335577, LOC103320344, LOC103320266, LOC103342323, LOC103320216, LOC103337902, LOC103337202, LOC103344702, LOC103326229, TRNAN-GUU, LOC103335063, LOC103330268, LOC103331199, LOC103327900, LOC103340080, LOC103326336, LOC103332561, LOC103338107, LOC103343849, LOC103321738, LOC103330506, LOC103335768, LOC103335214,
LOC103340538, LOC103326401, TRNAQ-UUG, LOC103334036, LOC103334681, LOC103331638, LOC103328529, LOC103328968, LOC103332630, LOC103324194, LOC103332321, LOC103325047, LOC107880519, LOC103324479, LOC103337551, LOC103333815, LOC103318809, LOC103341003, LOC103326086, LOC103330832, LOC103318856, LOC103340249, LOC103322985, LOC103336551, LOC103331520,
LOC103324928, LOC103334774, LOC107880924, LOC103339554, LOC103339824, LOC107880746, LOC103320506, LOC103335885, LOC103344283, LOC103327391, LOC103326695, LOC103341880, LOC103342750, LOC103326839, LOC103320361, LOC103333542, LOC103343787, LOC103329562, LOC103341294, LOC107881681, LOC103332447, LOC103325190, LOC103325014, LOC103322247
